Pathway: Pyruvate metabolism - Chryseobacterium gambrini
KEGG pathway cgam00620
Organism: Chryseobacterium gambrini (Prokaryotes > Bacteria > Bacteroidota > Chryseobacterium)
Projected from a reference pathway through KEGG orthologs, so not all of it need apply to this organism.
Only part of this genome's gene assignments is listed here.
Class: Metabolism > Carbohydrate metabolism

Reactions
Pyruvate + Thiamin diphosphate => 2-(alpha-Hydroxyethyl)thiamine diphosphate. Pyruvate + Thiamin diphosphate <=> 2-(alpha-Hydroxyethyl)thiamine diphosphate + CO2 (R00014, EC 1.2.4.1). Catalysed by pyruvate dehydrogenase E1 component subunit alpha: pdhA (PFY09_01835).
2-(alpha-Hydroxyethyl)thiamine diphosphate + Enzyme N6-(lipoyl)lysine <=> [Dihydrolipoyllysine-residue acetyltransferase] S-acetyldihydrolipoyllysine + Thiamin diphosphate (R03270, EC 1.2.4.1). Catalysed by pyruvate dehydrogenase E1 component subunit alpha: pdhA.
Enzyme N6-(dihydrolipoyl)lysine <=> Enzyme N6-(lipoyl)lysine. Enzyme N6-(dihydrolipoyl)lysine + NAD+ <=> Enzyme N6-(lipoyl)lysine + NADH + H+ (R07618, EC 1.8.1.4). Catalysed by dihydrolipoyl dehydrogenase: lpdA (PFY09_03615), lpdA (PFY09_05245).
(S)-Malate <=> Pyruvate + CO2. (S)-Malate + NADP+ <=> Pyruvate + CO2 + NADPH + H+ (R00216, EC 1.1.1.40). Catalysed by malate dehydrogenase (oxaloacetate-decarboxylating)(NADP+): PFY09_16150.
Oxaloacetate <=> (S)-Malate. (S)-Malate + NAD+ <=> Oxaloacetate + NADH + H+ (R00342, EC 1.1.1.37). Catalysed by malate dehydrogenase: PFY09_07160.
Phosphoenolpyruvate => Pyruvate. ATP + Pyruvate <=> ADP + Phosphoenolpyruvate (R00200, EC 2.7.1.40). Catalysed by pyruvate kinase: pyk (PFY09_10025).
Acetate <=> Acetyl adenylate. ATP + Acetate <=> Diphosphate + Acetyl adenylate (R00316, EC 6.2.1.1). Catalysed by acetyl-CoA synthetase: acs (PFY09_00460).
Acetyl adenylate <=> Acetyl-CoA. Acetyl adenylate + CoA <=> AMP + Acetyl-CoA (R00236, EC 6.2.1.1). Catalysed by acetyl-CoA synthetase: acs.
Acetyl-CoA => Acetoacetyl-CoA. 2 Acetyl-CoA <=> CoA + Acetoacetyl-CoA (R00238, EC 2.3.1.9). Catalysed by acetyl-CoA C-acetyltransferase: PFY09_03080, PFY09_05935, PFY09_05970.
Acetyl-CoA => (S)-Malate. (S)-Malate + CoA <=> Acetyl-CoA + H2O + Glyoxylate (R00472, EC 2.3.3.9). Catalysed by malate synthase: aceB (PFY09_08470).
Acetyl-CoA => Malonyl-CoA. ATP + Acetyl-CoA + HCO3- <=> ADP + Orthophosphate + Malonyl-CoA (R00742, EC 6.4.1.2). Catalysed by acetyl-CoA carboxylase, biotin carboxylase subunit: accC (PFY09_10650); acetyl-CoA carboxylase carboxyl transferase subunit beta: accD (PFY09_12475); acetyl-CoA carboxylase biotin carboxyl carrier protein: accB (PFY09_10645).
Oxaloacetate <=> Phosphoenolpyruvate. ATP + Oxaloacetate <=> ADP + Phosphoenolpyruvate + CO2 (R00341, EC 4.1.1.49). Catalysed by phosphoenolpyruvate carboxykinase (ATP): pckA (PFY09_14815).
Phosphoenolpyruvate => Pyruvate. Nucleoside triphosphate + Pyruvate <=> NDP + Phosphoenolpyruvate (R02320, EC 2.7.1.40). Catalysed by pyruvate kinase: pyk.
(S)-Malate <=> Fumarate. (S)-Malate <=> Fumarate + H2O (R01082, EC 4.2.1.2). Catalysed by fumarate hydratase, class II: fumC (PFY09_11970).
(S)-Malate <=> Oxaloacetate. (S)-Malate + FAD <=> Oxaloacetate + FADH2 (R01257, EC 1.1.5.4). Catalysed by malate dehydrogenase (quinone): mqo (PFY09_17635).
Ethanol <=> Acetaldehyde. Ethanol + NADP+ <=> Acetaldehyde + NADPH + H+ (R00746, EC 1.1.1.2). Catalysed by alcohol dehydrogenase (NADP+): PFY09_05995.
Acetaldehyde <=> Acetate. Acetaldehyde + NADP+ + H2O <=> Acetate + NADPH + H+ (R00711, EC 1.2.1.-). Catalysed by aldehyde dehydrogenase: PFY09_19270.
Ethanol <=> Acetaldehyde. Ethanol + NAD+ <=> Acetaldehyde + NADH + H+ (R00754, EC 1.1.1.1). Catalysed by alcohol dehydrogenase, propanol-preferring: adhP (PFY09_19275).
